# Ribosome - Pontibacter sp. SGAir0037
KEGG pathway pont03010
Organism: Pontibacter sp. SGAir0037 (Prokaryotes > Bacteria > Bacteroidota > Pontibacter)
Projected from a reference pathway through KEGG orthologs, so not all of it need apply to this organism.
Only part of this genome's gene assignments is listed here.
Class: Genetic Information Processing > Translation

Genes:
* rplK (C1N53_14730): large subunit ribosomal protein L11 [K02867]
* C1N53_14350: 50S ribosomal protein L13 [K02871]
* C1N53_14595: 50S ribosomal protein L18 [K02881]
* rplU (C1N53_16050): large subunit ribosomal protein L21 [K02888]
* C1N53_14650: 50S ribosomal protein L22 [K02890]
* C1N53_19110: 50S ribosomal protein L28 [K02902]
* C1N53_21815: 50S ribosomal protein L31 [K02909]
* rpmF (C1N53_09990): large subunit ribosomal protein L32 [K02911]
* rpmG (C1N53_19120): large subunit ribosomal protein L33 [K02913]
* C1N53_14715: 50S ribosomal protein L7/L12 [K02935]
* C1N53_14550: 30S ribosomal protein S11 [K02948]
* C1N53_20915: 30S ribosomal protein S16 [K02959]
* rpsR (C1N53_00615): small subunit ribosomal protein S18 [K02963]
* rpsB (C1N53_14360): small subunit ribosomal protein S2 [K02967]
* C1N53_15660: 30S ribosomal protein S21 [K02970]
* C1N53_14645: 30S ribosomal protein S3 [K02982]
* C1N53_14355: 30S ribosomal protein S9 [K02996]
* C1N53_19720: 30S ribosomal protein THX [K19033]
